A KEGG organism pathway
Organism: Mycteria americana (wood stork) (Eukaryotes > Animals > Birds > other Neoaves)
Derived from the reference map by orthology, which does not show that the pathway is active here.
Only part of this genome's gene assignments is listed here.

[Reaction sequence 1]
(1) Uracil <=> 5,6-Dihydrouracil. 5,6-Dihydrouracil + NADP+ <=> Uracil + NADPH + H+ (R00978, EC 1.3.1.2). Catalysed by dihydropyrimidine dehydrogenase (NADP+): DPYD (142412678).
(2) 5,6-Dihydrouracil <=> 3-Ureidopropionate. 5,6-Dihydrouracil + H2O <=> 3-Ureidopropionate (R02269, EC 3.5.2.2). Catalysed by dihydropyrimidinase: DPYS (142406822).
(3) 3-Ureidopropionate => beta-Alanine. 3-Ureidopropionate + H2O <=> beta-Alanine + CO2 + Ammonia (R00905, EC 3.5.1.6). Catalysed by beta-ureidopropionase: UPB1 (142416495).
(4) New starting compound: Thymine <=> (R)-5,6-Dihydrothymine. (R)-5,6-Dihydrothymine + NADP+ <=> Thymine + NADPH + H+ (R01415, EC 1.3.1.2). Catalysed by dihydropyrimidine dehydrogenase (NADP+): DPYD.
(5) (R)-5,6-Dihydrothymine <=> (R)-3-Ureidoisobutyrate. (R)-5,6-Dihydrothymine + H2O <=> (R)-3-Ureidoisobutyrate (R03055, EC 3.5.2.2). Catalysed by dihydropyrimidinase: DPYS.
(6) (R)-3-Ureidoisobutyrate => (R)-3-Amino-2-methylpropanoate. (R)-3-Ureidoisobutyrate + H2O <=> (R)-3-Amino-2-methylpropanoate + CO2 + Ammonia (R04666, EC 3.5.1.6). Catalysed by beta-ureidopropionase: UPB1.

[Reaction sequence 2]
(1) UMP <=> UDP. ATP + UMP <=> ADP + UDP (R00158, EC 2.7.4.14). Catalysed by UMP-CMP kinase: CMPK1 (142412855).
(2) UDP <=> UTP. ATP + UDP <=> ADP + UTP (R00156, EC 2.7.4.6). Catalysed by nucleoside-diphosphate kinase: NME6 (142411357), NME7 (142415302), NME3 (142416215), NME4 (142416216), 142417888, 142417889; adenylate/nucleoside-diphosphate kinase: AK9 (142408252).
(3) UTP => CTP. ATP + UTP + Ammonia <=> ADP + Orthophosphate + CTP (R00571, EC 6.3.4.2). Catalysed by CTP synthase: CTPS2 (142419147), CTPS1 (142419359). Alternatively: ATP + UTP + L-Glutamine + H2O <=> ADP + Orthophosphate + CTP + L-Glutamate (R00573, EC 6.3.4.2). Catalysed by CTP synthase: CTPS2, CTPS1.
(4) CTP <=> CDP. ATP + CDP <=> ADP + CTP (R00570, EC 2.7.4.6). Catalysed by nucleoside-diphosphate kinase: NME6, NME7, NME3, NME4, 142417888, 142417889; adenylate/nucleoside-diphosphate kinase: AK9.

[Reaction sequence 3 (genes listed for only part of it)]
(1) UDP => dUDP. dUDP + Thioredoxin disulfide + H2O <=> Thioredoxin + UDP (R02018, EC 1.17.4.1). Catalysed by ribonucleoside-diphosphate reductase subunit M1: RRM1 (142404495); ribonucleoside-diphosphate reductase subunit M2: RRM2B (142406320), RRM2 (142408039).
(2) dUDP <=> dUTP. ATP + dUDP <=> ADP + dUTP (R02331, EC 2.7.4.6). Catalysed by nucleoside-diphosphate kinase: NME6, NME7, NME3, NME4, 142417888, 142417889; adenylate/nucleoside-diphosphate kinase: AK9.
(3) dUTP => dUMP. dUTP + H2O <=> dUMP + Diphosphate (R02100, EC 3.6.1.23). Catalysed by dUTP diphosphatase: DUT (142411711).
(4) dUMP => dTMP. Reaction R02101 or R06613.
(5) dTMP => dTDP. ATP + dTMP <=> ADP + dTDP (R02094, EC 2.7.4.9). Catalysed by dTMP kinase: DTYMK (142412447).
(6) dTDP <=> dTTP. ATP + dTDP <=> ADP + dTTP (R02093, EC 2.7.4.6). Catalysed by nucleoside-diphosphate kinase: NME6, NME7, NME3, NME4, 142417888, 142417889; adenylate/nucleoside-diphosphate kinase: AK9.

[Reaction sequence 4]
(1) ADP => dADP. dADP + Thioredoxin disulfide + H2O <=> Thioredoxin + ADP (R02017, EC 1.17.4.1). Catalysed by ribonucleoside-diphosphate reductase subunit M1: RRM1; ribonucleoside-diphosphate reductase subunit M2: RRM2B, RRM2.
(2) dADP => dATP. ATP + dADP <=> ADP + dATP (R01137, EC 2.7.4.6). Catalysed by nucleoside-diphosphate kinase: NME6, NME7, NME3, NME4, 142417888, 142417889; adenylate/nucleoside-diphosphate kinase: AK9.
(3) New starting compound: GDP => dGDP. dGDP + Thioredoxin disulfide + H2O <=> GDP + Thioredoxin (R02019, EC 1.17.4.1). Catalysed by ribonucleoside-diphosphate reductase subunit M1: RRM1; ribonucleoside-diphosphate reductase subunit M2: RRM2B, RRM2.
(4) dGDP => dGTP. ATP + dGDP <=> ADP + dGTP (R01857, EC 2.7.4.6). Catalysed by nucleoside-diphosphate kinase: NME6, NME7, NME3, NME4, 142417888, 142417889; adenylate/nucleoside-diphosphate kinase: AK9.
(5) New starting compound: CDP => dCDP. dCDP + Thioredoxin disulfide + H2O <=> Thioredoxin + CDP (R02024, EC 1.17.4.1). Catalysed by ribonucleoside-diphosphate reductase subunit M1: RRM1; ribonucleoside-diphosphate reductase subunit M2: RRM2B, RRM2.
(6) dCDP <=> dCTP. ATP + dCDP <=> ADP + dCTP (R02326, EC 2.7.4.6). Catalysed by nucleoside-diphosphate kinase: NME6, NME7, NME3, NME4, 142417888, 142417889; adenylate/nucleoside-diphosphate kinase: AK9.
(7) New starting compound: UDP => dUDP. Reaction R02018 (RRM1, RRM2B, RRM2), as in step 1 of reaction sequence 3.
(8) dUDP <=> dUTP. Reaction R02331 (NME6, NME7, NME3, NME4, 142417888, 142417889, AK9), as in step 2 of reaction sequence 3.

[Reaction sequence 5]
(1) L-Glutamine => Carbamoyl phosphate. 2 ATP + L-Glutamine + HCO3- + H2O <=> 2 ADP + Orthophosphate + L-Glutamate + Carbamoyl phosphate (R00575, EC 6.3.5.5). Catalysed by carbamoyl-phosphate synthase / aspartate carbamoyltransferase / dihydroorotase: CAD (142407875).
(2) Carbamoyl phosphate => N-Carbamoyl-L-aspartate. Carbamoyl phosphate + L-Aspartate <=> Orthophosphate + N-Carbamoyl-L-aspartate (R01397, EC 2.1.3.2). Catalysed by carbamoyl-phosphate synthase / aspartate carbamoyltransferase / dihydroorotase: CAD.
(3) N-Carbamoyl-L-aspartate <=> (S)-Dihydroorotate. (S)-Dihydroorotate + H2O <=> N-Carbamoyl-L-aspartate (R01993, EC 3.5.2.3). Catalysed by carbamoyl-phosphate synthase / aspartate carbamoyltransferase / dihydroorotase: CAD.
(4) (S)-Dihydroorotate <=> Orotate. (S)-Dihydroorotate + Quinone <=> Orotate + Hydroquinone (R01868, EC 1.3.5.2). Catalysed by dihydroorotate dehydrogenase: DHODH (142413317).
(5) Orotate + 5-Phospho-alpha-D-ribose 1-diphosphate <=> Orotidine 5'-phosphate. Orotidine 5'-phosphate + Diphosphate <=> Orotate + 5-Phospho-alpha-D-ribose 1-diphosphate (R01870, EC 2.4.2.10). Catalysed by uridine monophosphate synthetase: UMPS (142414469).
(6) Orotidine 5'-phosphate => UMP. Orotidine 5'-phosphate <=> UMP + CO2 (R00965, EC 4.1.1.23). Catalysed by uridine monophosphate synthetase: UMPS.

[Further reactions]
  UMP => Uridine. UMP + H2O <=> Uridine + Orthophosphate (R00963, EC 3.1.3.5). Catalysed by 5'-nucleotidase: NT5C1B (142408011), 142410223, NT5C2 (142411177), NT5M (142416253), NT5C (142417857), NT5C1A (142419467), 142420101; 5'-nucleotidase: NT5E (142408170).
  Uridine => UMP. ATP + Uridine <=> ADP + UMP (R00964, EC 2.7.1.48). Catalysed by uridine kinase: 142407879, UCK2 (142412540), UCKL1 (142416914), UCK1 (142418365).
  Uracil <=> Pseudouridine 5'-phosphate. Uracil + D-Ribose 5-phosphate <=> Pseudouridine 5'-phosphate + H2O (R01055, EC 4.2.1.70). Catalysed by pseudouridylate synthase / pseudouridine kinase: 142404707.
  Uridine => UMP. UTP + Uridine <=> UDP + UMP (R00967). Catalysed by uridine kinase: 142407879, UCK2, UCKL1, UCK1.
  Uridine => UMP. GTP + Uridine <=> GDP + UMP (R00968, EC 2.7.1.48). Catalysed by uridine kinase: 142407879, UCK2, UCKL1, UCK1.
  Uridine => UMP. ITP + Uridine <=> IDP + UMP (R00970). Catalysed by uridine kinase: 142407879, UCK2, UCKL1, UCK1.
  Uridine <=> Uracil. Uridine + Orthophosphate <=> Uracil + alpha-D-Ribose 1-phosphate (R01876, EC 2.4.2.3). Catalysed by uridine phosphorylase: UPP1 (142405913), UPP2 (142414255).
  Uridine => UMP. dGTP + Uridine <=> dGDP + UMP (R01880). Catalysed by uridine kinase: 142407879, UCK2, UCKL1, UCK1.
  Uridine => UMP. dTTP + Uridine <=> dTDP + UMP (R02097). Catalysed by uridine kinase: 142407879, UCK2, UCKL1, UCK1.
  Uridine => UMP. dCTP + Uridine <=> dCDP + UMP (R02327). Catalysed by uridine kinase: 142407879, UCK2, UCKL1, UCK1.
  Uridine => UMP. dUTP + Uridine <=> dUDP + UMP (R02332). Catalysed by uridine kinase: 142407879, UCK2, UCKL1, UCK1.
  UDP => UMP. UDP + H2O <=> UMP + Orthophosphate (R00155, EC 3.6.1.5, 3.6.1.6). Catalysed by apyrase: ENTPD3 (142405597), ENTPD1 (142411926), ENTPD8 (142418158), 142418224, 142418272; ectonucleoside triphosphate diphosphohydrolase 5/6: ENTPD6 (142407311), ENTPD5 (142410516); soluble calcium-activated nucleotidase 1: CANT1 (142417793); ectonucleoside triphosphate diphosphohydrolase 4: ENTPD4 (142420033).
  dUMP => dUDP. ATP + dUMP <=> ADP + dUDP (R02098, EC 2.7.4.9). Catalysed by dTMP kinase: DTYMK.
  dUMP => Deoxyuridine. dUMP + H2O <=> Deoxyuridine + Orthophosphate (R02102, EC 3.1.3.5, 3.1.3.89). Catalysed by 5'-nucleotidase: NT5C1B, 142410223, NT5C2, NT5M, NT5C, NT5C1A, 142420101; 5'-deoxynucleotidase: HDDC2 (142408320); 5'-nucleotidase: NT5E.
  Deoxyuridine => dUMP. ATP + Deoxyuridine <=> ADP + dUMP (R02099, EC 2.7.1.21). Catalysed by thymidine kinase: TK2 (142414017), TK1 (142417825).
  Deoxyuridine <=> Uracil. Deoxyuridine + Orthophosphate <=> Uracil + 2-Deoxy-D-ribose 1-phosphate (R02484, EC 2.4.2.3). Catalysed by uridine phosphorylase: UPP1, UPP2.
  dTMP => Thymidine. dTMP + H2O <=> Thymidine + Orthophosphate (R01569, EC 3.1.3.5, 3.1.3.89). Catalysed by 5'-nucleotidase: NT5C1B, 142410223, NT5C2, NT5M, NT5C, NT5C1A, 142420101; 5'-deoxynucleotidase: HDDC2; 5'-nucleotidase: NT5E.
  Thymidine => dTMP. ATP + Thymidine <=> ADP + dTMP (R01567, EC 2.7.1.21). Catalysed by thymidine kinase: TK2, TK1.
  dTDP => dTMP. dTDP + H2O <=> dTMP + Orthophosphate (R02092, EC 3.6.1.5). Catalysed by apyrase: ENTPD3, ENTPD1, ENTPD8, 142418224, 142418272.
  dTTP => dTDP. dTTP + H2O <=> dTDP + Orthophosphate (R02095, EC 3.6.1.5). Catalysed by apyrase: ENTPD3, ENTPD1, ENTPD8, 142418224, 142418272.
  dTTP => dTMP. dTTP + H2O <=> dTMP + Diphosphate (R11323, EC 3.6.1.9, 3.6.1.-). Catalysed by ectonucleotide pyrophosphatase/phosphodiesterase family member 1/3: ENPP3 (142408352), ENPP1 (142408353); putative bifunctional nucleoside triphosphate pyrophosphatase / methyltransferase: ASMTL (142419747).
  UTP => UDP. UTP + H2O <=> UDP + Orthophosphate (R00159, EC 3.6.1.5). Catalysed by apyrase: ENTPD3, ENTPD1, ENTPD8, 142418224, 142418272.
  UTP => UMP. UTP + H2O <=> UMP + Diphosphate (R00662, EC 3.6.1.9, 3.6.1.-). Catalysed by ectonucleotide pyrophosphatase/phosphodiesterase family member 1/3: ENPP3, ENPP1; putative bifunctional nucleoside triphosphate pyrophosphatase / methyltransferase: ASMTL.
  CTP => CMP. CTP + H2O <=> CMP + Diphosphate (R00515, EC 3.6.1.9, 3.6.1.-). Catalysed by ectonucleotide pyrophosphatase/phosphodiesterase family member 1/3: ENPP3, ENPP1; putative bifunctional nucleoside triphosphate pyrophosphatase / methyltransferase: ASMTL.
  Cytidine => CMP. ATP + Cytidine <=> ADP + CMP (R00513, EC 2.7.1.48). Catalysed by uridine kinase: 142407879, UCK2, UCKL1, UCK1.
  CMP => Cytidine. CMP + H2O <=> Cytidine + Orthophosphate (R00511, EC 3.1.3.5). Catalysed by 5'-nucleotidase: NT5C1B, 142410223, NT5C2, NT5M, NT5C, NT5C1A, 142420101; 5'-nucleotidase: NT5E.
  Cytidine => CMP. UTP + Cytidine <=> UDP + CMP (R00516). Catalysed by uridine kinase: 142407879, UCK2, UCKL1, UCK1.
  CMP <=> CDP. ATP + CMP <=> ADP + CDP (R00512, EC 2.7.4.14). Catalysed by UMP-CMP kinase: CMPK1.
  CDP => CMP. CDP + H2O <=> CMP + Orthophosphate (R00514, EC 3.6.1.5). Catalysed by apyrase: ENTPD3, ENTPD1, ENTPD8, 142418224, 142418272.
  dCMP => dUMP. dCMP + H2O <=> dUMP + Ammonia (R01663, EC 3.5.4.12). Catalysed by dCMP deaminase: DCTD (142409123).
  dCMP => Deoxycytidine. dCMP + H2O <=> Deoxycytidine + Orthophosphate (R01664, EC 3.1.3.5, 3.1.3.89). Catalysed by 5'-nucleotidase: NT5C1B, 142410223, NT5C2, NT5M, NT5C, NT5C1A, 142420101; 5'-deoxynucleotidase: HDDC2; 5'-nucleotidase: NT5E.
  Deoxycytidine => dCMP. ATP + Deoxycytidine <=> ADP + dCMP (R01666, EC 2.7.1.74). Catalysed by deoxycitidine/deoxyadenosine/deoxyguanosine kinase: DCK (142409595), 142413342.
  dCMP <=> dCDP. ATP + dCMP <=> ADP + dCDP (R01665, EC 2.7.4.14). Catalysed by UMP-CMP kinase: CMPK1.
  2'-Deoxy-5-hydroxymethylcytidine-5'-diphosphate => 2'-Deoxy-5-hydroxymethylcytidine-5'-triphosphate. 2'-Deoxy-5-hydroxymethylcytidine-5'-diphosphate + ATP <=> 2'-Deoxy-5-hydroxymethylcytidine-5'-triphosphate + ADP (R00139, EC 2.7.4.6). Catalysed by nucleoside-diphosphate kinase: NME6, NME7, NME3, NME4, 142417888, 142417889.
  Deoxycytidine => Deoxyuridine. Deoxycytidine + H2O <=> Deoxyuridine + Ammonia (R02485, EC 3.5.4.5). Catalysed by cytidine deaminase: CDA (142418617).
  Cytidine => CMP. GTP + Cytidine <=> GDP + CMP (R00517, EC 2.7.1.48). Catalysed by uridine kinase: 142407879, UCK2, UCKL1, UCK1.
  Cytidine => CMP. dATP + Cytidine <=> dADP + CMP (R01548). Catalysed by uridine kinase: 142407879, UCK2, UCKL1, UCK1.
  Cytidine => Uridine. Cytidine + H2O <=> Uridine + Ammonia (R01878, EC 3.5.4.5). Catalysed by cytidine deaminase: CDA.
  Cytidine => CMP. dGTP + Cytidine <=> dGDP + CMP (R02091). Catalysed by uridine kinase: 142407879, UCK2, UCKL1, UCK1.
  Cytidine => CMP. dCTP + Cytidine <=> dCDP + CMP (R02371). Catalysed by uridine kinase: 142407879, UCK2, UCKL1, UCK1.
  Cytidine => CMP. dUTP + Cytidine <=> dUDP + CMP (R02372). Catalysed by uridine kinase: 142407879, UCK2, UCKL1, UCK1.
  CTP => CDP. CTP + H2O <=> CDP + Orthophosphate (R00569, EC 3.6.1.5). Catalysed by apyrase: ENTPD3, ENTPD1, ENTPD8, 142418224, 142418272.
  P1,P4-Bis(5'-uridyl) tetraphosphate => UTP. P1,P4-Bis(5'-uridyl) tetraphosphate + H2O <=> UTP + UMP (R00969, EC 3.6.1.17). Catalysed by bis(5'-nucleosidyl)-tetraphosphatase: NUDT2 (142402600).
  Pseudouridine => Pseudouridine 5'-phosphate. ATP + Pseudouridine <=> ADP + Pseudouridine 5'-phosphate (R03315, EC 2.7.1.83). Catalysed by pseudouridylate synthase / pseudouridine kinase: 142404707.

This pathway is Pyrimidine metabolism - Mycteria americana (wood stork).
KEGG pathway mame00240
Class: Metabolism > Nucleotide metabolism

[Modules complete in this genome]
  Pyrimidine degradation, uracil => beta-alanine, thymine => 3-aminoisobutanoate (M00046)
  Pyrimidine ribonucleotide biosynthesis, UMP => UDP/UTP,CDP/CTP (M00052)
  Deoxyribonucleotide biosynthesis, ADP/GDP/CDP/UDP => dATP/dGTP/dCTP/dUTP (M00053)
  Pyrimidine deoxyribonucleotide biosynthesis, UDP => dTTP (M00938)
